UDP-N-acetyl-alpha-D-glucosamine biosynthesis in Vagococcus hydrophili

Class: Nucleotide-sugar biosynthesis. Proteins placed by automatic annotation (unreviewed entries).

Sub-pathway: UDP-N-acetyl-alpha-D-glucosamine from N-acetyl-alpha-D-glucosamine 1-phosphate
Step 1 of 1: UDP-N-acetylglucosamine diphosphorylase (EC 2.7.7.23); glucosamine-1-phosphate N-acetyltransferase (EC 2.3.1.157). Genes: glmU (G7082_06760, A0A6G8ATB4)
  N-acetyl-alpha-D-glucosamine 1-phosphate + UTP + H(+) = UDP-N-acetyl-alpha-D-glucosamine + diphosphate [RHEA:13509]
  alpha-D-glucosamine 1-phosphate + acetyl-CoA = N-acetyl-alpha-D-glucosamine 1-phosphate + CoA + H(+) [RHEA:13725]
